DTDP-L-rhamnose biosynthesis in Cognatundibacterium oligocarboniphilum

Class: Carbohydrate biosynthesis. Proteins placed by automatic annotation (unreviewed entries).

Member: dTDP-4-dehydrorhamnose 3,5-epimerase (EC 5.1.3.13). Genes: rfbC (HV832_11735, A0A850QM88)
  dTDP-4-dehydro-6-deoxy-alpha-D-glucose = dTDP-4-dehydro-beta-L-rhamnose [RHEA:16969]
Member: dTDP-4-dehydrorhamnose reductase (EC 1.1.1.133). Genes: rfbD (HV832_11740, A0A850QQ36)
  dTDP-beta-L-rhamnose + NADP(+) = dTDP-4-dehydro-beta-L-rhamnose + NADPH + H(+) [RHEA:21796]
